Malonyl-CoA biosynthesis in Kordiimonas lacus

Class: Lipid metabolism. Proteins placed by automatic annotation (unreviewed entries).

Sub-pathway: malonyl-CoA from acetyl-CoA
Step 1 of 1: biotin carboxylase (EC 6.3.4.14). Genes: SAMN04488071_2931 (A0A1G7CT23)
  N(6)-biotinyl-L-lysyl-[protein] + hydrogencarbonate + ATP = N(6)-carboxybiotinyl-L-lysyl-[protein] + ADP + phosphate + H(+) [RHEA:13501]
Step 1 of 1: acetyl-CoA carboxytransferase (EC 2.1.3.15). Genes: accA (SAMN04488071_0635, A0A1G6UPH0), accD (SAMN04488071_3277, A0A1G7E4M7)
  N(6)-carboxybiotinyl-L-lysyl-[protein] + acetyl-CoA = N(6)-biotinyl-L-lysyl-[protein] + malonyl-CoA [RHEA:54728]
